MapMan bin: Protein modification > phosphorylation > protein serine/threonine phosphatase superfamily > PPM/PP2C Mn/Mg-dependent phosphatase families > clade I phosphatase
Species: Populus trichocarpa
Database: MapMan bin assignment (PLAZA 5.0)
Identifier: 18.4.25.2.9
Parent bin: Protein modification > phosphorylation > protein serine/threonine phosphatase superfamily > PPM/PP2C Mn/Mg-dependent phosphatase families

Genes assigned to this bin (4):
LOC127904692 LOC18094245 LOC7468692 LOC7478309
